Pathway: Alanine, aspartate and glutamate metabolism - Rhodophyticola porphyridii
KEGG pathway rpoh00250
Organism: Rhodophyticola porphyridii (Prokaryotes > Bacteria > Alphaproteobacteria > Rhodophyticola)
Genes are placed on KEGG's reference pathway by orthology. The organism may not use every step.
Only part of this genome's gene assignments is listed here.
Class: Metabolism > Amino acid metabolism

## Reactions
* L-Glutamate <=> Ammonia + 2-Oxoglutarate. L-Glutamate + NADP+ + H2O <=> 2-Oxoglutarate + Ammonia + NADPH + H+ (R00248, EC 1.4.1.13). Catalysed by glutamate synthase (NADPH) large chain: gltB (ABWH90_16830); glutamate synthase (NADPH) small chain: ABWH90_16845.
* L-Glutamine + 2-Oxoglutarate => L-Glutamate. 2 L-Glutamate + NADP+ <=> L-Glutamine + 2-Oxoglutarate + NADPH + H+ (R00114, EC 1.4.1.13). Catalysed by glutamate synthase (NADPH) large chain: gltB; glutamate synthase (NADPH) small chain: ABWH90_16845.
* L-Glutamine => Ammonia + L-Glutamate. L-Glutamine + H2O <=> L-Glutamate + Ammonia (R00256, EC 3.5.1.2, 6.3.5.5). Catalysed by carbamoyl-phosphate synthase large subunit: carB (ABWH90_02085); carbamoyl-phosphate synthase small subunit: carA (ABWH90_02575); phosphoribosylformylglycinamidine synthase subunit PurQ / glutaminase: purQ (ABWH90_05385).
* L-Glutamine => Carbamoyl phosphate. 2 ATP + L-Glutamine + HCO3- + H2O <=> 2 ADP + Orthophosphate + L-Glutamate + Carbamoyl phosphate (R00575, EC 6.3.5.5). Catalysed by carbamoyl-phosphate synthase large subunit: carB; carbamoyl-phosphate synthase small subunit: carA.
* L-Glutamine => 5-Phosphoribosylamine. 5-Phosphoribosylamine + Diphosphate + L-Glutamate <=> L-Glutamine + 5-Phospho-alpha-D-ribose 1-diphosphate + H2O (R01072, EC 2.4.2.14). Catalysed by amidophosphoribosyltransferase: purF (ABWH90_09595).
* (S)-1-Pyrroline-5-carboxylate <=> L-Glutamate. (S)-1-Pyrroline-5-carboxylate + NAD+ + 2 H2O <=> L-Glutamate + NADH + H+ (R00707, EC 1.2.1.88). Catalysed by RHH-type transcriptional regulator, proline utilization regulon repressor / proline dehydrogenase / delta 1-pyrroline-5-carboxylate dehydrogenase: putA (ABWH90_08745).
* (S)-1-Pyrroline-5-carboxylate <=> L-Glutamate. (S)-1-Pyrroline-5-carboxylate + NADP+ + 2 H2O <=> L-Glutamate + NADPH + H+ (R00708, EC 1.2.1.88). Catalysed by RHH-type transcriptional regulator, proline utilization regulon repressor / proline dehydrogenase / delta 1-pyrroline-5-carboxylate dehydrogenase: putA.
* Pyruvate => L-Alanine. L-Alanine + NAD+ + H2O <=> Pyruvate + Ammonia + NADH + H+ (R00396, EC 1.4.1.1). Catalysed by alanine dehydrogenase: ald (ABWH90_15435).
* L-Alanine => Pyruvate. L-Alanine + Glyoxylate <=> Pyruvate + Glycine (R00369, EC 2.6.1.44). Catalysed by alanine-glyoxylate transaminase / serine-glyoxylate transaminase / serine-pyruvate transaminase: ABWH90_06755, ABWH90_11720.
* N6-(1,2-Dicarboxyethyl)-AMP => Fumarate. N6-(1,2-Dicarboxyethyl)-AMP <=> Fumarate + AMP (R01083, EC 4.3.2.2). Catalysed by adenylosuccinate lyase: purB (ABWH90_04850).
* N-(L-Arginino)succinate => Fumarate. N-(L-Arginino)succinate <=> Fumarate + L-Arginine (R01086, EC 4.3.2.1). Catalysed by argininosuccinate lyase: argH (ABWH90_05245), argH (ABWH90_15375).
